One subsystem of EMBL GEMs Nonomuraea jiangxiensis CGMCC 4 6533, a genome-scale metabolic model of Nonomuraea jiangxiensis CGMCC 4 6533: 3 reactions and 4 genes.
The model file names no subsystems; reactions are grouped by the subsystem or pathway that their identifiers have in BiGG, VMH, KEGG or MetaCyc, so a group may be only a fragment of its pathway.

reaction | equation | compartment | EC | gene rule | PMID
Menaquinone:FAD oxidoreductase | FADH2 + Menaquinone 8 → FAD + Menaquinol 8 | cytosol | - | WP_090938146.1 and WP_090938149.1 and WP_090946718.1 | -
NAD:FAD oxidoreductase | FADH2 + 2 NAD+ + Ferredoxin (reduced form 4:2) ⇌ FAD + 2 NADH + Ferredoxin (oxidized form 4:2) | cytosol | - | WP_090938146.1 and WP_090938149.1 | -
NADH dehydrogenase | 3 H+ [cytosol] + NADH [cytosol] + Ubiquinone [cytosol] → NAD+ [cytosol] + 2 H+ [extracellular space] + Ubiquinol [cytosol] | several | - | WP_090945281.1 | -

Genes: WP_090938146.1, WP_090938149.1, WP_090946718.1, WP_090945281.1

Subsystem: Energy Metabolism